Organism: Antrodiella citrinella. Proteins placed by automatic annotation (unreviewed entries).

Member: aconitate hydratase (EC 4.2.1.3). Genes: EUX98_g5629 (A0A4S4MT63)
  citrate = D-threo-isocitrate [RHEA:10336]
Member: phosphatidyl-N-methylethanolamine N-methyltransferase (EC 2.1.1.71). Genes: EUX98_g4213 (A0A4S4MUL1)
  a 1,2-diacyl-sn-glycero-3-phospho-N-methylethanolamine + S-adenosyl-L-methionine = a 1,2-diacyl-sn-glycero-3-phospho-N,N-dimethylethanolamine + S-adenosyl-L-homocysteine + H(+) [RHEA:32735]
  a 1,2-diacyl-sn-glycero-3-phospho-N,N-dimethylethanolamine + S-adenosyl-L-methionine = a 1,2-diacyl-sn-glycero-3-phosphocholine + S-adenosyl-L-homocysteine + H(+) [RHEA:32739]
Other members. Genes: EUX98_g8597 (A0A4S4M729)

Pathway: phosphatidylcholine biosynthesis (phospholipid metabolism) in Antrodiella citrinella.
